# External stimuli response > symbiont > symbiosis signalling pathway > transcription factor (NIN)

Organism: Avicennia marina
Source: MapMan bin assignment (PLAZA 5.0)

Genes assigned to this bin (4):
- MSTRG.13735
- MSTRG.22096
- MSTRG.24496
- MSTRG.24580

Identifier: 26.10.1.8
Parent bin: External stimuli response > symbiont > symbiosis signalling pathway
